# DNA damage response > base excision repair (BER) > oxoguanine DNA glycosylase (OGG1)

Organism: Aegilops tauschii
Source: MapMan bin assignment (PLAZA 5.0)

Genes assigned to this bin (1):
- AET3Gv20166100

Identifier: 14.5.2
Parent bin: DNA damage response > base excision repair (BER)
